Cell cycle organisation > DNA replication > maturation > ribonuclease H2 complex
Fragaria vesca, MapMan bin assignment (PLAZA 5.0)

Identifier: 13.2.4.1
Parent bin: Cell cycle organisation > DNA replication > maturation
Child terms with annotated genes: Cell cycle organisation > DNA replication > maturation > ribonuclease H2 complex > subunit A (1); Cell cycle organisation > DNA replication > maturation > ribonuclease H2 complex > subunit B (1); Cell cycle organisation > DNA replication > maturation > ribonuclease H2 complex > subunit C (1)

Cell cycle organisation > DNA replication > maturation > ribonuclease H2 complex > subunit A (1):
- FvH4_3g27560

Cell cycle organisation > DNA replication > maturation > ribonuclease H2 complex > subunit B (1):
FvH4_2g36540

Cell cycle organisation > DNA replication > maturation > ribonuclease H2 complex > subunit C (1):
- FvH4_3g12150
